Nucleotide-sugar metabolism in Abiotrophia defectiva ATCC 49176

Class: Carbohydrate metabolism. Proteins placed by automatic annotation (unreviewed entries).

Member: UTP--glucose-1-phosphate uridylyltransferase (EC 2.7.7.9). Genes: GCWU000182_000631 (W1Q3W9), GCWU000182_000252 (W1Q5R1)
  alpha-D-glucose 1-phosphate + UTP + H(+) = UDP-alpha-D-glucose + diphosphate [RHEA:19889]
